Protein modification > glycosylation > O-linked glycosylation > hydroxyproline O-linked glycosylation
Calamus simplicifolius, MapMan bin assignment (PLAZA 5.0)

Identifier: 18.1.2.1
Parent bin: Protein modification > glycosylation > O-linked glycosylation
Child terms with annotated genes: Protein modification > glycosylation > O-linked glycosylation > hydroxyproline O-linked glycosylation > hydroxyproline-O-arabinosyltransferase (HPAT) (4); Protein modification > glycosylation > O-linked glycosylation > hydroxyproline O-linked glycosylation > hydroxyproline-O-galactosyltransferase (HPGT) (2); Protein modification > glycosylation > O-linked glycosylation > hydroxyproline O-linked glycosylation > arabinosyltransferase (XEG113) (3); Protein modification > glycosylation > O-linked glycosylation > hydroxyproline O-linked glycosylation > arabinosyltransferase (RRA) (1); Protein modification > glycosylation > O-linked glycosylation > hydroxyproline O-linked glycosylation > hydroxyproline-O-galactosyltransferase (GALT) (3)

Protein modification > glycosylation > O-linked glycosylation > hydroxyproline O-linked glycosylation > hydroxyproline-O-arabinosyltransferase (HPAT) (4):
CALSI_Maker00011861, CALSI_Maker00023653, CALSI_Maker00025633, CALSI_Maker00028813

Protein modification > glycosylation > O-linked glycosylation > hydroxyproline O-linked glycosylation > hydroxyproline-O-galactosyltransferase (HPGT) (2):
CALSI_Maker00041187, CALSI_Maker00025914

Protein modification > glycosylation > O-linked glycosylation > hydroxyproline O-linked glycosylation > arabinosyltransferase (XEG113) (3):
CALSI_Maker00010586, CALSI_Maker00013060, CALSI_Maker00017990

Protein modification > glycosylation > O-linked glycosylation > hydroxyproline O-linked glycosylation > arabinosyltransferase (RRA) (1):
CALSI_Maker00001012

Protein modification > glycosylation > O-linked glycosylation > hydroxyproline O-linked glycosylation > hydroxyproline-O-galactosyltransferase (GALT) (3):
CALSI_Maker00024883, CALSI_Maker00026232, CALSI_Maker00007669
